Lipoprotein biosynthesis (diacylglyceryl transfer) in Pseudovibrio axinellae

Class: Protein modification. Proteins placed by automatic annotation (unreviewed entries).

Member: phosphatidylglycerol--prolipoprotein diacylglyceryl transferase (EC 2.5.1.145). Genes: lgt (PsAD2_02798, A0A165XUU3)
  L-cysteinyl-[prolipoprotein] + a 1,2-diacyl-sn-glycero-3-phospho-(1'-sn-glycerol) = an S-1,2-diacyl-sn-glyceryl-L-cysteinyl-[prolipoprotein] + sn-glycerol 1-phosphate + H(+) [RHEA:56712]
